Organism: Rhodobacter sphaeroides 2.4.1
Source: GCF_000012905Cyc 28.1 (computationally predicted pathway/genome database)

Steps:
1. L-asparagine + H2O => L-aspartate + ammonium (EC 3.5.1.38, 3.5.1.1)
   enzyme: asparaginase, encoded by RSP_1384
   enzyme: Asparaginase/glutaminase, encoded by ansB (RSP_3949)

Genes (2): RSP_1384, ansB

The pathway described above is: L-asparagine degradation I

Identifier: ASPARAGINE-DEG1-PWY
Pathway class: L-asparagine Degradation
Linked pathways: L-aspartate -> L-aspartate degradation I
Evidence: computational
